EMBL GEMs Pseudoduganella violaceinigra DSM 15887: Exchange and demand reactions
Organism: Pseudoduganella violaceinigra DSM 15887
163 reactions.

Boundary reactions, extracellular space, both ways: (S)-Propane-1,2-diol; D-Glucose; H2O; 2',3'-Cyclic AMP; 2',3'-Cyclic CMP; 2',3'-Cyclic GMP; 2',3'-Cyclic UMP; H+; 2-Phosphoglycolate; L-Leucine; 3 Hydroxyphenylacetic acid; 3-Methylbutanoic acid; 4-Hydroxybenzoate; Chloride; 5-Methylthio-D-ribose; Dextrin; 4-Aminobutanoate; Acetaldehyde; Acetate; Phosphate; Ammonium; Adenine; L-Malate; D-Alanyl-D-alanine; L-Cysteine; L-Glutamine; L-Arginine; AMP; Cys-Gly; Maltose; Amylose (n=300 repeat units, alpha-1,4-glc); D Arabinose; Fe3+; L-Lysine; Ornithine; L-Aspartate; L-Phenylalanine; Arsenite; Arsenate; Potassium; L-Proline; Methanol; Butanesulfonate; Butyrate (n-C4:0); Benzoate; Calcium; 1,5-Diaminopentane; Choline sulfate; Citrate; Magnesium; Mn2+; Co2+; Zinc; Succinate; Formate; Cold adapted KDO(2)-lipid (A); CMP; CO2; Cu2+; Cu+; O2; L-Glutamate; Diacetyl; Deoxyadenosine; DAMP; Decanoate (n-C10:0); DCMP; Deoxycytidine; Dodecanoate (n-C12:0); DGMP; Deoxyguanosine; Dimethyl sulfide; Dimethyl sulfoxide; DTMP; Phosphoethanolamine KDO(2)-lipid (A); D-Galacturonate; Hexadecanoate (n-C16:0); Hexadecenoate (n-C16:1); Octadecanoate (n-C18:0); Octadecenoate (n-C18:1); Tetradecanoate (n-C14:0); Ethanolamine; Ethanol; H2; Fe2+; Enterochelin; D-Fructose; L-Fucose; Fumarate; Sn-Glycero-3-phospho-1-inositol; D-Galactose; D-Galactonate; Reduced glutathione; D-Glucuronate; Glycerol 3-phosphate; Glycine betaine; Glycogen (n=1500 repeat units) (glc alpha 1,4/6 glc); Glycerol; GMP; Guanosine; Oxidized glutathione; Hydrogen peroxide; Guanine; Hydrogen sulfide; 3-hydroxycinnamic acid; L-Histidine; 4-Hydroxyphenylacetate; 3-(3-hydroxy-phenyl)propionate; Hypoxanthine; Hexanoate (n-C6:0); Taurine; Isobutyrate; L-Isoleucine; IMP; KDO(2)-lipid IV(A); Lactose; L-Lactate; D-Malate; Maltoheptaose; D-Mannose 1-phosphate; Mannotetraose; Melibiose; Molybdate; Methanesulfonate; NMN; Nitrite; UMP; Nitrate; Nitric oxide; Oxaloacetate; Octanoate (n-C8:0); Orotate; Phenylacetic acid; (R)-Pantothenate; Propionate (n-C3:0); L-Prolinylglycine; Pyridoxine; Pyruvate; Sulfate; L-Tryptophan; L-Tyrosine; L-Valine; Spermidine; D-Ribose; Salmochelin-S4; Shikimate; Sulfite; Sulfur; Sucrose; Tetrathionate.
Boundary reactions, extracellular space, both ways: Toluene; Thiosulfate; Tetradecenoate (n-C14:1); Xanthosine 5'-phosphate; D-Xylose.
Boundary reactions, cytosol, leaves the system: 2-Octaprenyl-6-hydroxyphenol; P-Cresol; 4-Hydroxy-benzyl alcohol; 5'-deoxyribose; Bis-molybdopterin guanine dinucleotide; Heme O; Lipoate (protein bound); Siroheme.